AGORA2 Bacteroides acidifaciens 1e8A: Citric acid cycle
Organism: Bacteroides acidifaciens 1e8A
16 reactions and 16 genes.

reaction | equation | compartment | EC | gene rule | PMID
aconitase (half-reaction A, Citrate hydro-lyase) | Citrate <-> cis-Aconitate + H2O | cytosol | 4.2.1.3 | VK10_RS16075 and unknown gene | -
aconitase (half-reaction B, Isocitrate hydro-lyase) | cis-Aconitate + H2O <-> Isocitrate | cytosol | 4.2.1.3 | VK10_RS16075 and unknown gene | -
isocitrate dehydrogenase NAD | Isocitrate + NAD+ <-> 2-Oxoglutarate + CO2 + NADH | cytosol | 1.1.1.41 | - | -
isocitrate dehydrogenase (NADP) | Isocitrate + NADP+ <-> 2-Oxoglutarate + CO2 + NADPH | cytosol | 1.1.1.42 | - | -
2-oxoglutarate synthase (rev) | CO2 + Reduced ferredoxin + Succinyl-CoA <-> 2-Oxoglutarate + CoA + Oxidized ferredoxin + H+ | cytosol | 1.2.7.3 | (VK10_RS21930 or VK10_RS03555 or VK10_RS17685) or VK10_RS03545 or (VK10_RS21935 or VK10_RS03550) or (VK10_RS03560 or VK10_RS00075) | -
Oxaloacetate synthase, reversible | Citrate + CoA + H+ <-> Acetyl-CoA + H2O + Oxaloacetate | cytosol | 2.3.3.1, 2.3.3.3, 4.1.3.7 | VK10_RS16085 | -
Malate Dehydrogenase | L-malate + NAD+ <-> H+ + NADH + Oxaloacetate | cytosol | 1.1.1.299, 1.1.1.37 | VK10_RS18950 or VK10_RS00580 | -
phosphoenolpyruvate carboxykinase | ATP + Oxaloacetate <-> ADP + CO2 + Phosphoenolpyruvate | cytosol | 4.1.1.49 | VK10_RS22960 | -
succinate dehyrdogenase | FADH2 + Ubiquinone-8 <-> FAD + Ubiquinol-8 | cytosol | 1.3.99.1 | VK10_RS09955 and unknown gene | -
fumarate reductase | Fumarate + Menaquinol 8 -> Menaquinone 8 + Succinate | cytosol | 1.3.99.1 | VK10_RS09955 or (unknown gene and VK10_RS09955) | -
succinate dehydrogenase | FAD + Succinate <-> FADH2 + Fumarate | cytosol | 1.3.5.2 | VK10_RS09955 and unknown genes | -
fumarate reductase | 2-Demethylmenaquinol 8 + Fumarate -> 2-Demethylmenaquinone 8 + Succinate | cytosol | 1.3.99.1 | VK10_RS09955 or (VK10_RS09955 and unknown gene) | -
succinate dehydrogenase (irreversible) | Ubiquinone-8 + Succinate -> Fumarate + Ubiquinol-8 | cytosol | 1.3.5.2 | VK10_RS09955 or (unknown gene and VK10_RS09955) | -
fumarate reductase | Fumarate + Ubiquinol-8 -> Ubiquinone-8 + Succinate | cytosol | 1.3.99.1 | - | -
succinyl-CoA synthetase (ADP-forming) | ATP + CoA + Succinate <-> ADP + phosphate + Succinyl-CoA | cytosol | 6.2.1.5 | VK10_RS08930 and VK10_RS08935 | -
Fumarase | Fumarate + H2O <-> L-malate | cytosol | 4.2.1.2 | - | -